Organism: Lactuca sativa
Source: MapMan bin assignment (PLAZA 5.0)

Genes assigned to this bin (1):
- Lsat_1_v5_gn_9_110121

MapMan bin: Protein homeostasis > autophagy > phagophore expansion > membrane shuttling > ATG9-2-18 membrane-recruiting complex > component ATG2
Identifier: 19.3.3.5.1.2
Parent bin: Protein homeostasis > autophagy > phagophore expansion > membrane shuttling > ATG9-2-18 membrane-recruiting complex
